# Fat2
Organism: Rattus norvegicus (translated from human by orthology)
Evidence: text mining, prediction, high-throughput screens or automatic expansion of pathway diagrams; not curated as such by hand
Identifier: F1LPM1

Text-mined or predicted regulation:
Transcription factors without a cited paper, each regulates transcription of Fat2: A0A8I5ZMQ8, A6IHU9, Egr1, Gata3, Mitf, Prdm14 [PAZAR, DoRothEA confidence D]; Grhl2, Tp63 [ARACNe-GTEx, ReMap, DoRothEA confidence C]